Glycerol fermentation in Alternaria arborescens

Class: Polyol metabolism. Proteins placed by automatic annotation (unreviewed entries).

Sub-pathway: glycerone phosphate from glycerol (oxidative route)
Step 2 of 2: glycerone kinase (EC 2.7.1.29); triokinase (EC 2.7.1.28). Genes: AA0113_g5843 (A0A4Q4S4L8), AA0113_g937 (A0A4Q4SQK0)
  dihydroxyacetone + ATP = dihydroxyacetone phosphate + ADP + H(+) [RHEA:15773]
  D-glyceraldehyde + ATP = D-glyceraldehyde 3-phosphate + ADP + H(+) [RHEA:13941]
